Vesicle trafficking > ER export trafficking > protein cargo receptor activities > P24 GPI-anchor protein cargo receptor complex
Durio zibethinus, MapMan bin assignment (PLAZA 5.0)

Identifier: 22.1.2.1
Parent bin: Vesicle trafficking > ER export trafficking > protein cargo receptor activities
Child terms with annotated genes: Vesicle trafficking > ER export trafficking > protein cargo receptor activities > P24 GPI-anchor protein cargo receptor complex > component p24-beta (10); Vesicle trafficking > ER export trafficking > protein cargo receptor activities > P24 GPI-anchor protein cargo receptor complex > component p24-delta (8)

Vesicle trafficking > ER export trafficking > protein cargo receptor activities > P24 GPI-anchor protein cargo receptor complex > component p24-beta (10):
Duzib052G0206 Duzib138G0955 Duzib268G0329 Duzib211G0312 Duzib212G0323 Duzib133G0303 Duzib170G0827 Duzib151G0270 Duzib052G0886 Duzib213G0021

Vesicle trafficking > ER export trafficking > protein cargo receptor activities > P24 GPI-anchor protein cargo receptor complex > component p24-delta (8):
Duzib187G0121, Duzib268G0007, Duzib052G0018, Duzib248G0425, Duzib132G0370, Duzib251G0628, Duzib264G0123, Duzib041G0132
